A KEGG organism pathway
Organism: Myxocyprinus asiaticus (Chinese sucker) (Eukaryotes > Animals > Fishes > Cypriniformes)
The steps and any description are KEGG's general ones. This genome's genes are matched to them by orthology.

Genes:
* pole (127430076): DNA polymerase epsilon catalytic subunit A [K02324; EC 2.7.7.7]
* 127454842: DNA polymerase epsilon subunit 2-like [K02325; EC 2.7.7.7]
* 127455265: DNA polymerase epsilon subunit 2-like [K02325; EC 2.7.7.7]
* pole3 (127417580): DNA polymerase epsilon subunit 3 [K02326; EC 2.7.7.7]
* 127436780: DNA polymerase epsilon subunit 3-like [K02326; EC 2.7.7.7]
* 127451899: DNA polymerase delta catalytic subunit-like [K02327; EC 2.7.7.7]
* pold2 (127415099): DNA polymerase delta subunit 2 isoform X1 [K02328]
* 127415140: DNA polymerase beta [K02330; EC 2.7.7.7, 4.2.99.-]
* 127424479: DNA polymerase beta-like [K02330; EC 2.7.7.7, 4.2.99.-]
* polg (127436126): DNA polymerase subunit gamma-1 [K02332; EC 2.7.7.7]
* polg2 (127428238): DNA polymerase gamma 2 [K02333]
* 127428716: DNA polymerase delta subunit 3-like [K03504]
* 127430626: DNA polymerase delta subunit 3-like [K03504]
* pold4 (127444007): DNA polymerase delta subunit 4 [K03505]
* 127444614: DNA polymerase delta subunit 4-like [K03505]
* 127427689: DNA polymerase epsilon subunit 4-like isoform X1 [K03506; EC 2.7.7.7]
* poll (127443817): DNA polymerase lambda isoform X1 [K03512; EC 2.7.7.7, 4.2.99.-]
* mutyh (127414797): adenine DNA glycosylase isoform X1 [K03575; EC 3.2.2.31]
* 127424420: adenine DNA glycosylase-like [K03575; EC 3.2.2.31]
* 127422364: uracil-DNA glycosylase-like [K03648; EC 3.2.2.27]
* 127426306: uracil-DNA glycosylase-like isoform X1 [K03648; EC 3.2.2.27]
* 127436077: uracil-DNA glycosylase-like [K03648; EC 3.2.2.27]
* 127439622: uracil-DNA glycosylase-like [K03648; EC 3.2.2.27]
* 127452115: DNA-3-methyladenine glycosylase-like [K03652; EC 3.2.2.21]
* ogg1 (127424743): LOW QUALITY PROTEIN: N-glycosylase/DNA lyase [K03660; EC 3.2.2.-, 4.2.99.18]
* 127432116: flap endonuclease 1-like [K04799; EC 3.1.-.-]
* 127434313: flap endonuclease 1 [K04799; EC 3.1.-.-]
* zgc:110269 (127440535): probable flap endonuclease 1 homolog isoform X1 [K04799; EC 3.1.-.-]
* 127442312: probable flap endonuclease 1 homolog isoform X1 [K04799; EC 3.1.-.-]
* 127432231: proliferating cell nuclear antigen [K04802]
* 127433437: proliferating cell nuclear antigen-like [K04802]
* parga (127411785): poly(ADP-ribose) glycohydrolase [K07759; EC 3.2.1.143]
* 127414098: poly(ADP-ribose) glycohydrolase-like [K07759; EC 3.2.1.143]
* 127427023: poly(ADP-ribose) glycohydrolase-like isoform X1 [K07759; EC 3.2.1.143]
* pnkp (127422455): bifunctional polynucleotide phosphatase/kinase isoform X1 [K08073; EC 3.1.3.32, 2.7.1.78]
* neil1 (127437748): endonuclease 8-like 1 [K10567; EC 3.2.2.-, 4.2.99.18]
* 127412913: endonuclease 8-like 3 [K10569; EC 3.2.2.-, 4.2.99.18]
* neil3 (127417811): LOW QUALITY PROTEIN: endonuclease 8-like 3 [K10569; EC 3.2.2.-, 4.2.99.18]
* 127440333: DNA ligase 1-like isoform X1 [K10747; EC 6.5.1.1, 6.5.1.6, 6.5.1.7]
* 127442776: DNA ligase 1-like [K10747; EC 6.5.1.1, 6.5.1.6, 6.5.1.7]
* 127443630: replication factor C subunit 1-like isoform X1 [K10754]
* 127445152: replication factor C subunit 1-like isoform X1 [K10754]
* 127426507: replication factor C subunit 4-like [K10755]
* 127428123: replication factor C subunit 4-like isoform X1 [K10755]
* rfc2 (127429390): replication factor C subunit 2 isoform X1 [K10755]
* 127431184: replication factor C subunit 2 isoform X1 [K10755]
* 127430505: replication factor C subunit 5-like [K10756]
* 127432393: replication factor C subunit 3 [K10756]
* 127433503: replication factor C subunit 3-like [K10756]
* 127437916: replication factor C subunit 5-like [K10756]
* si:ch211-141o9.10 (127423461): probable endonuclease 4 [K10771; EC 3.1.11.2]
* 127426828: probable endonuclease 4 [K10771; EC 3.1.11.2]
* 127434874: DNA-(apurinic or apyrimidinic site) endonuclease [K10771; EC 3.1.11.2]
* apex1 (127436410): DNA-(apurinic or apyrimidinic site) endonuclease isoform X1 [K10771; EC 3.1.11.2]
* 127443964: endonuclease III-like protein 1 [K10773; EC 3.2.2.-, 4.2.99.18]
* 127418285: DNA ligase 3-like [K10776; EC 6.5.1.1]
* 127439843: DNA ligase 3-like isoform X1 [K10776; EC 6.5.1.1]
* parp2 (127440630): poly [ADP-ribose] polymerase 2 isoform X1 [K10798, K28005; EC 2.4.2.-, 2.4.2.30]
* 127442272: poly [ADP-ribose] polymerase 2-like [K10798, K28005; EC 2.4.2.-, 2.4.2.30]
* 127446556: protein mono-ADP-ribosyltransferase PARP3-like isoform X1 [K10798; EC 2.4.2.-]
* parp4 (127446771): protein mono-ADP-ribosyltransferase PARP4 isoform X1 [K10798; EC 2.4.2.-]
* 127447859: protein mono-ADP-ribosyltransferase PARP4-like isoform X1 [K10798; EC 2.4.2.-]
* 127448620: protein mono-ADP-ribosyltransferase PARP3-like [K10798; EC 2.4.2.-]
* smug1 (127425976): single-strand-selective monofunctional uracil-DNA glycosylase 1 [K10800; EC 3.2.2.-]
* mbd4 (127414905): methyl-CpG-binding domain protein 4 isoform X1 [K10801; EC 3.2.2.-]
* 127421927: high mobility group protein B1-like [K10802]
* 127429712: high mobility group protein B1-like [K10802]
* hmgb1a (127432421): high mobility group protein B1a [K10802]
* 127433627: high mobility group-T protein-like [K10802]
* xndc1n (127430902): LOW QUALITY PROTEIN: DNA repair protein XRCC1 [K10803]
* xrcc1 (127453118): DNA repair protein XRCC1 isoform X1 [K10803]
* 127454540: LOW QUALITY PROTEIN: DNA repair protein XRCC1-like [K10803]
* tdp1 (127411484): tyrosyl-DNA phosphodiesterase 1 [K10862; EC 3.1.4.-]
* aptx (127443800): aprataxin isoform X1 [K10863; EC 3.6.1.70, 3.6.1.71, 3.6.1.72]
* adprs (127410901): ADP-ribosylhydrolase ARH3 [K11687; EC 3.2.1.143]
* 127454785: ADP-ribosylhydrolase ARH3-like [K11687; EC 3.2.1.143]
* 127435649: G/T mismatch-specific thymine DNA glycosylase-like isoform X1 [K20813; EC 3.2.2.29]
* 127435651: G/T mismatch-specific thymine DNA glycosylase-like isoform X1 [K20813; EC 3.2.2.29]
* tdg.1 (127437705): thymine DNA glycosylase, tandem duplicate 1 isoform X1 [K20813; EC 3.2.2.29]
* 127437706: G/T mismatch-specific thymine DNA glycosylase-like isoform X1 [K20813; EC 3.2.2.29]
* parp1 (127410136): poly [ADP-ribose] polymerase 1 [K24070; EC 2.4.2.30]
* 127415588: LOW QUALITY PROTEIN: poly [ADP-ribose] polymerase 1-like [K24070; EC 2.4.2.30]

Name of this pathway: Base excision repair - Myxocyprinus asiaticus (Chinese sucker)
KEGG pathway masi03410
Class: Genetic Information Processing > Replication and repair
